Organism: Texcoconibacillus texcoconensis. Proteins placed by automatic annotation (unreviewed entries).

Member: tRNA (guanine(46)-N(7))-methyltransferase (EC 2.1.1.33). Genes: trmB (HNQ41_000938, A0A840QN42)
  guanosine(46) in tRNA + S-adenosyl-L-methionine = N(7)-methylguanosine(46) in tRNA + S-adenosyl-L-homocysteine [RHEA:42708]

Pathway: N(7)-methylguanine-tRNA biosynthesis (trna modification) in Texcoconibacillus texcoconensis.
